One subsystem of AGORA2 Fructobacillus durionis DSM 19113, a genome-scale metabolic model of Fructobacillus durionis DSM 19113, version 2.01: 7 reactions and 5 genes.

1. Glutamine-Fructose-6-Phosphate Transaminase, EC 2.6.1.16
   D-Fructose 6-phosphate + L-glutamine -> D-Glucosamine 6-phosphate + L-glutamate  (cytosol)
   Genes: BMZ93_RS03375
   MetaNetX MNXR100107

2. UDP-N-Acetylglucosamine Diphosphorylase, EC 2.7.7.23
   N-Acetyl-D-glucosamine 1-phosphate + H+ + UTP -> Diphosphate + UDP-N-acetyl-alpha-D-glucosamine(2-)  (cytosol)
   Genes: BMZ93_RS00670 and BMZ93_RS00670
   MetaNetX MNXR105033

3. UDP-N-acetylglucosamine 2-epimerase, EC 5.1.3.14
   UDP-N-acetyl-alpha-D-glucosamine(2-) <-> UDP-N-acetyl-D-mannosamine  (cytosol)
   MetaNetX MNXR55976

4. beta-1,4-N-acetylmannosaminyltransferase, EC 2.4.1.187
   UDP-N-acetyl-D-mannosamine + Undecaprenyl diphospho N-acetyl-glucosamine <-> N-Acetyl-beta-D-mannosaminyl-1,4-N-acetyl-D- glucosaminyldiphosphoundecaprenol + H+ + UDP  (cytosol)
   MetaNetX MNXR71097

5. UDP-N-Acetylglucosamine 4-Epimerase, EC 5.1.3.7
   UDP-N-acetyl-alpha-D-glucosamine(2-) <-> UDP-N-acetyl-D-galactosamine(2-)  (cytosol)
   Genes: BMZ93_RS05715
   MetaNetX MNXR55978

6. UDP-N-acetylglucosamine 1-carboxyvinyltransferase (EC 2.5.1.7)
   Phosphoenolpyruvate + UDP-N-acetyl-alpha-D-glucosamine(2-) <-> phosphate + UDP-N-acetyl-3-O-(1-carboxyvinyl)-D-glucosamine  (cytosol)
   Genes: BMZ93_RS03590
   MetaNetX MNXR55980

7. UDPgalactopyranose mutase, EC 5.4.99.9
   UDP-D-galactose(2-) -> UDP-D-galacto-1,4-furanose  (cytosol)
   Genes: BMZ93_RS00890
   MetaNetX MNXR55999

Subsystem: Aminosugar metabolism